MapMan bin: Nutrient uptake > nitrogen assimilation > nitrate assimilation > nitrate reductase
Species: Cucumis sativus
Database: MapMan bin assignment (MapMan store resource 536)
Identifier: 25.1.3.1
Parent bin: Nutrient uptake > nitrogen assimilation > nitrate assimilation

Genes assigned to this bin (5):
csav3_2g026760, csav3_2g026780, csav3_4g028560, csav3_5g023350, csav3_5g023370
